# RNA degradation - Nocardia farcinica IFM 10152
KEGG pathway nfa03018
Organism: Nocardia farcinica IFM 10152 (Prokaryotes > Bacteria > Actinomycetota > Nocardia)
Derived from the reference map by orthology, which does not show that the pathway is active here.
Class: Genetic Information Processing > Folding, sorting and degradation

The correct processing, quality control and turnover of cellular RNA molecules are critical to many aspects in the expression of genetic information. In eukaryotes, two major pathways of mRNA decay exist and both pathways are initiated by poly(A) shortening of the mRNA. In the 5' to 3' pathway, this is followed by decapping which then permits the 5' to 3' exonucleolytic degradation of transcripts. In the 3' to 5' pathway, the exosome, a large multisubunit complex, plays a key role. The exosome exists in archaeal cells, too. In bacteria, endoribonuclease E, a key enzyme involved in RNA decay and processing, organizes a protein complex called degradosome. RNase E or R interacts with the phosphate-dependent exoribonuclease polynucleotide phosphorylase, DEAD-box helicases, and additional factors in the RNA-degrading complex.

Genes:
NFA_13520: hypothetical protein [K08300; EC 3.1.26.12]
eno (NFA_48590): putative enolase [K01689; EC 4.2.1.11]
pnp (NFA_38870): putative guanosine pentaphosphate synthetase/polyribonucleotide nucleotidyltransferase [K00962; EC 2.7.7.8]
deaD (NFA_46830): putative ATP-dependent RNA helicase [K05592; EC 5.6.2.7]
NFA_13680: putative helicase [K03654; EC 5.6.2.4]
recQ (NFA_2960): putative ATP-dependent DNA helicase [K03654; EC 5.6.2.4]
NFA_44830: putative helicase [K03654; EC 5.6.2.4]
rho (NFA_10520): putative transcription termination factor Rho [K03628]
NFA_38680: hypothetical protein [K12574; EC 3.1.-.-]
NFA_40570: putative heat shock protein [K04043]
dnaK (NFA_54090): putative heat shock protein [K04043]
groEL2 (NFA_52750): putative chaperonin GroEL [K04077; EC 5.6.1.7]
groEL (NFA_8870): putative chaperonin GroEL [K04077; EC 5.6.1.7]
ppk (NFA_42080): putative polyphosphate kinase [K00937; EC 2.7.4.1]
NFA_56560: putative tRNA nucleotidyltransferase [K00974; EC 2.7.7.72, 3.1.3.-, 3.1.4.-]
